EMBL GEMs Chitinophaga filiformis DSM 527: Starch and sucrose metabolism
Organism: Chitinophaga filiformis DSM 527
4 reactions and 5 genes.
The model file names no subsystems; reactions are grouped by the subsystem or pathway that their identifiers have in BiGG, VMH, KEGG or MetaCyc, so a group may be only a fragment of its pathway.

reaction | equation | compartment | EC | gene rule | PMID
BGLA: Beta-glucosidase | H2O + Cellobiose → 2 D-Glucose | cytosol | 3.2.1.74 | WP_089828912.1 or WP_089834823.1 | -
MALT: Alpha glucosidase | H2O + Maltose → 2 D-Glucose | cytosol | 3.2.1.20 | WP_089833379.1 | -
MPL: Maltose phosphorylase | Maltose + Phosphate → D-Glucose + Beta D Glucose 1 phosphate | cytosol | 2.4.1.8 | WP_089831490.1 | -
TREHe: Alpha,alpha-trehalase | H2O + Trehalose → 2 D-Glucose | extracellular space | 3.2.1.28 | WP_089831469.1 | -